Glycolate biosynthesis in Sphingobium cloacae

Class: Organic acid metabolism. Proteins placed by automatic annotation (unreviewed entries).

Sub-pathway: glycolate from 2-phosphoglycolate
Step 1 of 1: phosphoglycolate phosphatase (EC 3.1.3.18). Genes: SCLO_1014450 (A0A1E1F1T7)
  2-phosphoglycolate + H2O = glycolate + phosphate [RHEA:14369]
